Protein homeostasis > ubiquitin-proteasome system > ubiquitin-fold protein conjugation > ubiquitin conjugation (ubiquitylation) > ubiquitin-ligase E3 activities > RING-domain E3 ligase activities > RING-H2-class ligase activities > ubiquitin protein ligase (RFI2)
Malus domestica, MapMan bin assignment (PLAZA 5.0)

Identifier: 19.2.2.1.4.3.3.6
Parent bin: Protein homeostasis > ubiquitin-proteasome system > ubiquitin-fold protein conjugation > ubiquitin conjugation (ubiquitylation) > ubiquitin-ligase E3 activities > RING-domain E3 ligase activities > RING-H2-class ligase activities

Genes assigned to this bin (7):
MD08G1111000, MD17G1282000, MD12G1212400, MD04G1199600, MD13G1167400, MD10G1168300, MD16G1167800
